Organism: Neobittarella massiliensis (ex Bilen et al. 2018). Proteins placed by automatic annotation (unreviewed entries).

Sub-pathway: UDP from UMP (UMPK route)
Step 1 of 1: UMP kinase (EC 2.7.4.22). Genes: pyrH (H8K20_04355, A0A8J6IEC6)
  UMP + ATP = UDP + ADP [RHEA:24400]

Sub-pathway: CTP from UDP
Step 2 of 2: CTP synthase (glutamine hydrolyzing) (EC 6.3.4.2). Genes: pyrG (H8K20_00655, A0A8J6ILC5)
  UTP + L-glutamine + ATP + H2O = CTP + L-glutamate + ADP + phosphate + 2 H(+) [RHEA:26426]
  UTP + NH4(+) + ATP = CTP + ADP + phosphate + 2 H(+) [RHEA:16597]
  L-glutamine + H2O = L-glutamate + NH4(+) [RHEA:15889]

Pathway: CTP biosynthesis via de novo pathway (pyrimidine metabolism) in Neobittarella massiliensis (ex Bilen et al. 2018).
